Organism: Photinus pyralis. Proteins placed by automatic annotation (unreviewed entries).

Member: aldose 1-epimerase (EC 5.1.3.3). Genes: PPYR_07525 (A0A1Y1N199)
  alpha-D-glucose = beta-D-glucose [RHEA:10264]
  alpha-D-galactose = beta-D-galactose [RHEA:28675]
Member: UDP-glucose--hexose-1-phosphate uridylyltransferase (EC 2.7.7.12). Genes: PPYR_14818 (A0A5N4A6G9)
  alpha-D-galactose 1-phosphate + UDP-alpha-D-glucose = alpha-D-glucose 1-phosphate + UDP-alpha-D-galactose [RHEA:13989]
Member: UDP-glucose 4-epimerase (EC 5.1.3.2); UDP-N-acetylglucosamine 4-epimerase (EC 5.1.3.7). Genes: PPYR_01789 (A0A1Y1MND7), PPYR_00288 (A0A5N4B1C3), PPYR_01804 (A0A5N4B5K6)
  UDP-alpha-D-glucose = UDP-alpha-D-galactose [RHEA:22168]
  UDP-N-acetyl-alpha-D-glucosamine = UDP-N-acetyl-alpha-D-galactosamine [RHEA:20517]
Member: aldose 1-epimerase (EC 5.1.3.3). Genes: PPYR_05430 (A0A1Y1N837)
  alpha-D-galactose = beta-D-galactose [RHEA:28675]

Pathway: galactose metabolism (carbohydrate metabolism) in Photinus pyralis.
